# Streptomycin biosynthesis - Cellulomonas shaoxiangyii
KEGG pathway celz00521
Organism: Cellulomonas shaoxiangyii (Prokaryotes > Bacteria > Actinomycetota > Cellulomonas)
Genes are placed on KEGG's reference pathway by orthology. The organism may not use every step.
Class: Metabolism > Biosynthesis of other secondary metabolites

Streptomycin is an aminocyclitol-aminoglycoside antibiotic produced by Streptomyces griseus. Streptomycin consists of aminocyclitol (streptidine), 6-deoxyhexose (streptose), and N-methyl-L-glucosamine moieties, which are formed by independent biosynthetic pathways. All of the moieties are derived from D-glucose. The streptidine moiety is synthesized via myo-inositol, which is then oxidized at C-1 and transaminated to give scyllo-inosamine. After phosphorylation, the compound is transamidinated by arginine. The same procedure is repeated at the C-3 position. The streptose moiety is made from D-glucose via a dTDP-glucose pathway. The exact biosynthetic route for the N-methyl-L-glucosamine moiety is unknown, though the biosynthetic gene cluster have been proposed.

dTDP-L-Rha biosynthesis, Glc-1P => dTDP-L-Rha (module M00793, partly present):
1. D-Glucose 1-phosphate => dTDP-glucose. dTTP + D-Glucose 1-phosphate <=> Diphosphate + dTDP-glucose (R02328, EC 2.7.7.24). Catalysed by glucose-1-phosphate thymidylyltransferase: rfbA (E5225_05855).
2. dTDP-glucose => dTDP-4-oxo-6-deoxy-D-glucose. dTDP-glucose <=> dTDP-4-oxo-6-deoxy-D-glucose + H2O (R06513, EC 4.2.1.46). Catalysed by dTDP-glucose 4,6-dehydratase: E5225_09310, rfbB (E5225_05720).
3. dTDP-4-oxo-6-deoxy-D-glucose <=> dTDP-4-dehydro-beta-L-rhamnose (R06514, EC 5.1.3.13). Catalysed by dTDP-4-dehydrorhamnose 3,5-epimerase: rfbC (E5225_05745), E5225_05780.
4. dTDP-4-dehydro-beta-L-rhamnose => dTDP-L-rhamnose. Reaction R02777. No gene is listed for this step.

Further reactions:
  D-Glucose 1-phosphate <=> D-Glucose 6-phosphate (R08639, EC 5.4.2.2). Catalysed by phosphoglucomutase: E5225_01400.
  D-Glucose 6-phosphate <=> 1D-myo-Inositol 3-phosphate (R07324, EC 5.5.1.4). Catalysed by myo-inositol-1-phosphate synthase: E5225_17230.
  1D-myo-Inositol 3-phosphate => myo-Inositol. 1D-myo-Inositol 3-phosphate + H2O <=> myo-Inositol + Orthophosphate (R01187, EC 3.1.3.25). Catalysed by myo-inositol-1(or 4)-monophosphatase: E5225_09755.
  D-Glucose => D-Glucose 6-phosphate. ATP + D-Glucose <=> ADP + D-Glucose 6-phosphate (R00299, EC 2.7.1.2). Catalysed by glucokinase: E5225_11540, E5225_07410.
